Cell wall organisation > pectin > rhamnogalacturonan I > modification and degradation > alpha-L-arabinofuranosidase activities > bifunctional alpha-L-arabinofuranosidase and beta-D-xylosidase (BXL)
Oryza sativa ssp. japonica, MapMan bin assignment (PLAZA 5.0)

Identifier: 21.3.2.2.4.2
Parent bin: Cell wall organisation > pectin > rhamnogalacturonan I > modification and degradation > alpha-L-arabinofuranosidase activities

Genes assigned to this bin (9):
LOC4326722, Os11g0291000, LOC4351177, LOC4350320, LOC4350319, LOC4336485, LOC4337166, LOC4330750, LOC4351103
